D-Alanine metabolism in Peptoniphilus raoultii
Subsystem of 1776387.3 (emmamglass/ProbioticsAndWomensHealth), a genome-scale metabolic model of Peptoniphilus raoultii. It holds 3 reactions and 5 genes.
The model file names no subsystems; reactions are grouped by the subsystem or pathway that their identifiers have in BiGG, VMH, KEGG or MetaCyc, so a group may be only a fragment of its pathway.
The model names genes by KEGG entries, such as phar:NCTC13077_00693. These are probably homologs, not this organism's own genes.

reaction | equation | compartment | EC | gene rule | PMID
rxn38030_c: ALAR | L-Alanine <=> D-Alanine | cytosol | 5.1.1.1 | phar:NCTC13077_00693 or cjk:jk1734 | -
rxn38070_c: ALAALAr | 2 D-Alanine + ATP => Ala-Ala + ADP + Phosphate + H+ | cytosol | 6.3.2.4 | phar:NCTC13077_01361 | -
rxn06227_c: D-Alanine:poly(ribitol phosphate) ligase (AMP-forming) | (Ribitol phosphate)n + ATP + D-Alanine <=> O-D-Alanyl-poly(ribitol phosphate) + PPi + AMP + H+ | cytosol | 6.1.1.13 | pbq:C3V37_04375 or afc:AFAEC_1310 | -

Genes: phar:NCTC13077_01361, phar:NCTC13077_00693, cjk:jk1734, pbq:C3V37_04375, afc:AFAEC_1310